EMBL GEMs Luteibacter rhizovicinus DSM 16549: Methionine Metabolism
Organism: Luteibacter rhizovicinus DSM 16549
17 reactions and 15 genes.
The model file names no subsystems; reactions are grouped by the subsystem or pathway that their identifiers have in BiGG, VMH, KEGG or MetaCyc, so a group may be only a fragment of its pathway.

1. Adenosylhomocysteinase, EC 3.3.1.1
   S-Adenosyl-L-homocysteine + H2O <-> Adenosine + L-Homocysteine  (cytosol)
   Genes: WP_046967056.1

2. Cystathionine beta synthase, EC 4.2.1.22
   L-Homocysteine + L-Serine -> L-Cystathionine + H2O  (cytosol)
   Genes: WP_046968543.1

3. Cystathionine g lyase, EC 4.4.1.1
   L-Cystathionine + H2O -> 2-Oxobutanoate + L-Cysteine + Ammonium  (cytosol)
   Genes: WP_046968536.1

4. Metb1, EC 2.5.1.48
   L-Cysteine + O Acetyl L homoserine -> Acetate + L-Cystathionine + H+  (cytosol)
   Genes: WP_046968536.1

5. O-succinylhomoserine lyase (L-cysteine), EC 2.5.1.48
   L-Cysteine + O-Succinyl-L-homoserine -> L-Cystathionine + H+ + Succinate  (cytosol)
   Genes: WP_046965969.1 or WP_046968536.1

6. Methionine synthase, EC 2.1.1.13
   5-Methyltetrahydrofolate + L-Homocysteine -> H+ + L-Methionine + 5,6,7,8-Tetrahydrofolate  (cytosol)
   Genes: WP_046966482.1 or WP_046967040.1

7. Methionine adenosyltransferase, EC 2.5.1.6
   ATP + H2O + L-Methionine -> S-Adenosyl-L-methionine + Phosphate + Diphosphate  (cytosol)
   Genes: WP_046967041.1

8. Methionine oxidation (spontaneous)
   Hydrogen peroxide + L-Methionine -> H2O + L-Methionine Sulfoxide  (cytosol)
   Genes: none (spontaneous)

9. L-methionine-S-oxide reductase, EC 1.8.4.14
   L-Methionine Sulfoxide + Reduced thioredoxin -> H2O + L-Methionine + Oxidized thioredoxin  (cytosol)
   Genes: WP_046966386.1 or WP_046967618.1 or WP_046967619.1 or (WP_046966386.1 and WP_046968890.1) or (WP_046966386.1 and WP_046968933.1) or (WP_046966386.1 and WP_046969063.1)

10. Methionine oxidation 2 (spontaneous)
   Hydrogen peroxide + L-Methionine -> H2O + L-methionine-R-sulfoxide  (cytosol)
   Genes: none (spontaneous)

11. L-methionine-R-sulfoxide reductase, EC 1.8.4.14
   L-methionine-R-sulfoxide + Reduced thioredoxin -> H2O + L-Methionine + Oxidized thioredoxin  (cytosol)
   Genes: WP_046967618.1 or (WP_046968890.1 and WP_046969721.1) or (WP_046968933.1 and WP_046969721.1) or (WP_046969063.1 and WP_046969721.1)

12. METS, EC 2.1.1.13
   5-Methyltetrahydrofolate + L-Homocysteine -> L-Methionine + 5,6,7,8-Tetrahydrofolate  (cytosol)
   Genes: WP_046966482.1 or WP_046967040.1

13. Homoserine O trans acetylase, EC 2.3.1.31
   Acetyl-CoA + L-Homoserine <-> CoA + O Acetyl L homoserine  (cytosol)
   Genes: WP_046966612.1

14. O acetylhomoserine  thiol  lyase, EC 2.5.1.49
   Hydrogen sulfide + O Acetyl L homoserine -> Acetate + H+ + L-Homocysteine  (cytosol)
   Genes: WP_046968536.1

15. Homoserine O-succinyltransferase, EC 2.3.1.46
   L-Homoserine + Succinyl-CoA -> CoA + O-Succinyl-L-homoserine  (cytosol)

16. O-succinylhomoserine lyase (H2S), EC 2.5.1.48
   Hydrogen sulfide + O-Succinyl-L-homoserine -> H+ + L-Homocysteine + Succinate  (cytosol)
   Genes: WP_046968536.1

17. O succinylhomoserine lyase  elimination   reversible, EC 4.2.99.9
   H2O + O-Succinyl-L-homoserine -> 2-Oxobutanoate + H+ + Ammonium + Succinate  (cytosol)
   Genes: WP_046968536.1

Genes: WP_046967056.1, WP_046968536.1, WP_046968543.1, WP_046966612.1, WP_046967041.1, WP_046966482.1, WP_046967040.1, WP_046966386.1, WP_046967618.1, WP_046967619.1, WP_046968890.1, WP_046968933.1, WP_046969063.1, WP_046969721.1, WP_046965969.1